Sulfur relay system - Streptococcus intermedius JTH08
KEGG pathway sie04122
Organism: Streptococcus intermedius JTH08 (Prokaryotes > Bacteria > Bacilli > Streptococcus)
Projected from a reference pathway through KEGG orthologs, so not all of it need apply to this organism.
Class: Genetic Information Processing > Folding, sorting and degradation

Ubiquitin and ubiquitin-like proteins (Ubls) are signalling messengers that control many cellular functions, such as cell proliferation, apoptosis, and DNA repair. It is suggested that Ub-protein modification evolved from prokaryotic sulfurtransfer systems. Molybdenum cofactor (Moco) and thiamin are sulfur-containing cofactors whose biosynthesis includes a key sulfur transfer step that uses unique sulfur carrier proteins, MoaD and ThiS. Ubiquitin, MoaD, and ThiS are all structurally related proteins whose C-termini are activated through adenylation by homologous E1-like enzymes. s2T biosynthesis may share similar chemistry with Moco and thiamin synthesis. In Saccharomyces cerevisiae, Urm1 and Uba4 function as part of a ubl protein conjugation system, though they have sequence homology to bacterial sulfur-transfer enzymes and the ability to function in sulfur transfer.

Interactions and regulation (reference wiring, genes placed by orthology)
* SCIM_1036 [iscS]/SCIM_0689 [iscS] activates thiI.

Genes
* SCIM_1036: pyridoxal-phosphate dependent aminotransferase [K04487; EC 2.8.1.7]
* SCIM_0689: class-V aminotransferase [K04487; EC 2.8.1.7]
* trmU (SCIM_1681): tRNA (5-methylaminomethyl-2-thiouridylate)-methyltransferase [K00566; EC 2.8.1.13]
* thiI (SCIM_0690): thiamine biosynthesis protein [K03151; EC 2.8.1.4]
